Pathway: Protein processing in endoplasmic reticulum - Drosophila yakuba
KEGG pathway dya04141
Organism: Drosophila yakuba (Eukaryotes > Animals > Insects > Diptera)
Derived from the reference map by orthology, which does not show that the pathway is active here.
Class: Genetic Information Processing > Folding, sorting and degradation

[Interactions and regulation (reference wiring, genes placed by orthology)]
  Dyak_GE10367 [SEC13]/Dyak_GE19233 [SEC31] binds Dyak_GE10151 [SEC23]/Dyak_GE15184 [SEC24]/Dyak_GE21962 [SEC24] and Dyak_GE10286 [SAR1].
  Dyak_GE18460 [PREB] activates Dyak_GE10286 [SAR1].
  Dyak_GE21418 [ERO1L] activates Dyak_GE19977 [PDIA1] group (Dyak_GE19977 [PDIA1], Dyak_GE12817 [PDIA6], Dyak_GE12027 [ERP29], Dyak_GE15566 [TXNDC5], Dyak_GE15661 [TXNDC5]).
  Dyak_GE21102 [BCAP31] binds the complex of Dyak_SsRbeta group (Dyak_SsRbeta, Dyak_Tapdelta, Dyak_GE15447 [SSR1], Dyak_GE19524 [SSR2], Dyak_GE10193 [SSR3]) + Dyak_Sec61beta group (Dyak_Sec61beta, Dyak_GE18437 [SEC61A], Dyak_GE13468 [SEC61G], Dyak_GE13801 [SEC61G], Dyak_GE15861 [SEC61G]).
  Dyak_GE20823 [SVIP] inhibits Dyak_GE20381 [UBXN1_4] group (Dyak_GE20381 [UBXN1_4], Dyak_GE21649 [UBXN1_4], Dyak_GE13896 [UBXN6], Dyak_GE11462 [NSFL1C], Dyak_GE23981 [NSFL1C]) and Dyak_GE10682 [NPLOC4].
  Dyak_GE20823 [SVIP] binds Dyak_GE19324 [VCP].
  Dyak_GE20381 [UBXN1_4] group binds Dyak_GE19324 [VCP].
  Dyak_GE10682 [NPLOC4] binds Dyak_GE19324 [VCP] and Dyak_GE20233 [UFD1].
  Dyak_GE25281 [EIF2AK3] activates Dyak_GE15968 [EIF2S1] by phosphorylation.
  Dyak_GE15968 [EIF2S1] activates Dyak_GE12912 [ATF4].
  Dyak_GE24017 [WFS1] inhibits Dyak_GE11351 [ATF6A].
  Dyak_GE25112 [ERN1] activates Dyak_GE12171 [XBP1].
  Dyak_GE25632 [MAP3K5] activates Dyak_GE16180 [MAP2K7].
  Dyak_GE16180 [MAP2K7] activates Dyak_GE26274 [JNK].

[Genes]
  Dyak_GE10151: uncharacterized protein, isoform B [K14006]
  Dyak_GE10193: uncharacterized protein [K13251]
  Dyak_GE10286: uncharacterized protein, isoform A [K07953; EC 3.6.5.-]
  Dyak_GE10367: uncharacterized protein [K14004]
  Dyak_GE10455: uncharacterized protein, isoform C [K08054]
  Dyak_GE10478: uncharacterized protein [K23741; EC 3.2.1.209]
  Dyak_GE10682: uncharacterized protein, isoform A [K14015]
  Dyak_GE10724: uncharacterized protein [K14001]
  Dyak_GE10744: uncharacterized protein [K07151; EC 2.4.99.18]
  Dyak_GE10821: uncharacterized protein [K10082]
  Dyak_Hsp68 (Dyak_GE10832): Hsp68 [K03283]
  Dyak_GE10965: uncharacterized protein, isoform A [K10601; EC 2.3.2.27]
  Dyak_GE11027: uncharacterized protein [K12668]
  Dyak_GE11063: uncharacterized protein [K19478]
  Dyak_GE11351: uncharacterized protein, isoform A [K09054]
  Dyak_GE11462: uncharacterized protein [K14012]
  Dyak_GE11545: uncharacterized protein [K09542]
  Dyak_GE11566: uncharacterized protein [K03094]
  Dyak_GE11908: uncharacterized protein [K09503]
  Dyak_GE11967: uncharacterized protein [K10597; EC 2.3.2.27]
  Dyak_GE12027: uncharacterized protein [K09586]
  Dyak_GE12171: uncharacterized protein [K09027]
  Dyak_GE12511: uncharacterized protein [K14008]
  Dyak_GE12817: uncharacterized protein [K09584; EC 5.3.4.1]
  Dyak_GE12912: uncharacterized protein, isoform A [K04374]
  Dyak_GE13129: uncharacterized protein [K08288]
  Dyak_GE13468: uncharacterized protein [K07342]
  Dyak_GE13476: uncharacterized protein [K03094]
  Dyak_GE13492: uncharacterized protein [K08056; EC 5.3.4.1]
  Dyak_GE13498: uncharacterized protein [K07765; EC 3.4.24.85]
  Dyak_Tapdelta (Dyak_GE13527): Translocon-associated protein delta [K04571]
  Dyak_Sec61beta (Dyak_GE13599): Sec61beta [K09481]
  Dyak_GE13801: uncharacterized protein [K07342]
  Dyak_GE13896: uncharacterized protein [K14011]
  Dyak_GE13963: uncharacterized protein [K12667]
  Dyak_GE14546: uncharacterized protein, isoform A [K10839]
  Dyak_GE14881: uncharacterized protein [K26501]
  Dyak_GE15167: uncharacterized protein [K10575; EC 2.3.2.23]
  Dyak_GE15184: uncharacterized protein [K14007]
  Dyak_GE15288: uncharacterized protein, isoform A [K05546; EC 3.2.1.207]
  Dyak_GE15319: uncharacterized protein [K07151; EC 2.4.99.18]
  Dyak_GE15405: uncharacterized protein, isoform C [K01230; EC 3.2.1.113]
  Dyak_GE15447: uncharacterized protein [K13249]
  Dyak_GE15471: uncharacterized protein [K09521]
  Dyak_GE15566: uncharacterized protein [K13984; EC 5.3.4.1]
  Dyak_GE15661: uncharacterized protein [K13984; EC 5.3.4.1]
  Dyak_GE15722: uncharacterized protein [K14018]
  Dyak_GE15861: uncharacterized protein [K07342]
  Dyak_GE15866: uncharacterized protein [K04523]
  Dyak_GE15968: uncharacterized protein [K03237]
  Dyak_GE16019: uncharacterized protein, isoform A [K10666; EC 2.3.2.27]
  Dyak_GE16180: uncharacterized protein, isoform B [K04431; EC 2.7.12.2]
  Dyak_GE16630: uncharacterized protein [K03868; EC 2.3.2.32]
  Dyak_skpA (Dyak_GE16631): skpA [K03094]
  Dyak_GE16847: uncharacterized protein [K09517]
  Dyak_GE16956: uncharacterized protein, isoform A [K09486]
  Dyak_GE16995: uncharacterized protein [K10085]
  Dyak_crl (Dyak_GE17278): crl [K04555; EC 2.3.2.23]
  Dyak_GE17302: uncharacterized protein [K01228; EC 3.2.1.106]
  Dyak_GE17411: uncharacterized protein [K12670]
  Dyak_Hsc70-3 (Dyak_GE17597): Hsc70-3, isoform A [K09490; EC 5.6.1.10]
  Dyak_GE17622: uncharacterized protein [K03868; EC 2.3.2.32]
  Dyak_GE17801: uncharacterized protein [K11519]
  Dyak_GE18437: uncharacterized protein [K10956]
  Dyak_GE18460: uncharacterized protein [K14003]
  Dyak_CHIP (Dyak_GE18461): CHIP [K09561; EC 2.3.2.27]
  Dyak_GE18623: uncharacterized protein, isoform A [K10086]
  Dyak_GE18890: uncharacterized protein, isoform A [K12275]
  Dyak_GE19156: uncharacterized protein, isoform A [K03347]
  Dyak_GE19233: uncharacterized protein [K14005]
  Dyak_GE19324: uncharacterized protein, isoform A [K13525]
  Dyak_GE19524: uncharacterized protein [K13250]
  Dyak_GE19572: uncharacterized protein [K11718; EC 2.4.1.-]
  Dyak_GE19846: uncharacterized protein, isoform C [K09556]
  Dyak_GE19977: uncharacterized protein [K09580; EC 5.3.4.1]
  Dyak_GE20083: uncharacterized protein, isoform A [K03347]
  Dyak_GE20100: uncharacterized protein [K09562]
  Dyak_GE20233: uncharacterized protein [K14016]
  Dyak_GE20381: uncharacterized protein [K24348]
  Dyak_GE20670: uncharacterized protein [K01456; EC 3.5.1.52]
  Dyak_GE20679: uncharacterized protein, isoform A [K06689; EC 2.3.2.23]
  Dyak_GE20751: uncharacterized protein [K10080]
  Dyak_GE20823: uncharacterized protein [K14014]
  Dyak_GE21084: uncharacterized protein [K03868; EC 2.3.2.32]
  Dyak_GE21102: uncharacterized protein, isoform A [K14009]
  Dyak_GE21339: uncharacterized protein [K04079]
  Dyak_GE21418: uncharacterized protein [K10950; EC 1.8.4.-]
  Dyak_GE21481: uncharacterized protein [K13719; EC 3.1.2.-]
  Dyak_GE21609: uncharacterized protein [K09540]
  Dyak_GE21649: uncharacterized protein [K24348]
  Dyak_GE21712: uncharacterized protein, isoform A [K10661; EC 2.3.2.27]
  Dyak_GE21962: uncharacterized protein, isoform C [K14007]
  Dyak_GE21989: uncharacterized protein, isoform A [K03283]
  Dyak_GE21998: uncharacterized protein, isoform A [K09485]
  Dyak_GE22186: uncharacterized protein [K26502]
  Dyak_GE22309: uncharacterized protein [K08653; EC 3.4.21.112]
  Dyak_GE22313: uncharacterized protein [K00730]
  Dyak_GE22356: uncharacterized protein, isoform B [K04556; EC 2.3.2.31]
  Dyak_GE22607: uncharacterized protein, isoform A [K09525]
  Dyak_GE22844: uncharacterized protein, isoform C [K09556]
  Dyak_GE22979: uncharacterized protein [K08653; EC 3.4.21.112]
  Dyak_SsRbeta (Dyak_GE23173): signal sequence receptor beta [K13250]
  Dyak_GE23445: uncharacterized protein [K10839]
  Dyak_GE23773: uncharacterized protein [K09487]
  Dyak_GE23928: uncharacterized protein [K14026]
  Dyak_GE23981: uncharacterized protein [K14012]
  Dyak_GE24017: uncharacterized protein, isoform B [K14020]
  Dyak_GE24215: uncharacterized protein, isoform B [K09518]
  Dyak_Hsc70-4 (Dyak_GE24282): Hsc70-4 [K03283]
  Dyak_GE24291: uncharacterized protein [K09518]
  Dyak_GE24416: uncharacterized protein [K10575; EC 2.3.2.23]
  Dyak_GE24756: uncharacterized protein [K08057]
  Dyak_GE25112: uncharacterized protein, isoform B [K08852; EC 2.7.11.1, 3.1.26.-]
  Dyak_GE25265: uncharacterized protein [K04554; EC 2.3.2.23]
  Dyak_GE25281: uncharacterized protein [K08860; EC 2.7.11.1]
  Dyak_GE25418: uncharacterized protein [K04523]
  Dyak_GE25632: uncharacterized protein [K04426; EC 2.7.11.25]
  Dyak_GE25884: uncharacterized protein [K28202]
  Dyak_GE25967: uncharacterized protein [K09523]
  Dyak_GE26020: uncharacterized protein [K12666]
  Dyak_GE26133: uncharacterized protein [K08056; EC 5.3.4.1]
  Dyak_GE26203: uncharacterized protein [K03283]
  Dyak_GE26242: uncharacterized protein [K03283]
  Dyak_GE26270: uncharacterized protein, isoform A [K09502]
  Dyak_GE26274: uncharacterized protein [K04440; EC 2.7.11.24]
  Dyak_GE26308: uncharacterized protein [K13989]
  Dyak_eff (Dyak_GE26430): eff [K06689; EC 2.3.2.23]
  Dyak_GE28149: uncharacterized protein [K04556; EC 2.3.2.31]
  Dyak_GE28233: uncharacterized protein [K03094]
  Dyak_GE28646: uncharacterized protein [K03094]
  Dyak_GE28717: uncharacterized protein [K03283]
  Dyak_GE28950: uncharacterized protein [K14010]
  Dyak_GE29027: uncharacterized protein [K03283]
  Dyak_GE29211: uncharacterized protein [K01230; EC 3.2.1.113]
